Organism: Methylocystis heyeri. Proteins placed by automatic annotation (unreviewed entries).

Sub-pathway: pyridoxal 5'-phosphate from pyridoxine 5'-phosphate
Step 1 of 1: pyridoxal 5'-phosphate synthase (EC 1.4.3.5). Genes: pdxH (H2LOC_003135, A0A6B8KEA3)
  pyridoxine 5'-phosphate + O2 = pyridoxal 5'-phosphate + H2O2 [RHEA:15149]
  pyridoxamine 5'-phosphate + O2 + H2O = pyridoxal 5'-phosphate + H2O2 + NH4(+) [RHEA:15817]

Pathway: pyridoxal 5'-phosphate salvage (cofactor metabolism) in Methylocystis heyeri.
